A KEGG organism pathway
Organism: Thalassotalea sp. HSM 43 (Prokaryotes > Bacteria > other Gammaproteobacteria > Thalassotalea)
Projected from a reference pathway through KEGG orthologs, so not all of it need apply to this organism.

## Reaction sequence 1
1. 5-Phospho-alpha-D-ribose 1-diphosphate + L-Glutamine => 5-Phosphoribosylamine. 5-Phosphoribosylamine + Diphosphate + L-Glutamate <=> L-Glutamine + 5-Phospho-alpha-D-ribose 1-diphosphate + H2O (R01072, EC 2.4.2.14). Catalysed by amidophosphoribosyltransferase: purF (E2K93_13345).
2. 5-Phosphoribosylamine => 5'-Phosphoribosylglycinamide. ATP + 5-Phosphoribosylamine + Glycine <=> ADP + Orthophosphate + 5'-Phosphoribosylglycinamide (R04144, EC 6.3.4.13). Catalysed by phosphoribosylamine---glycine ligase: purD (E2K93_10075).
3. 5'-Phosphoribosylglycinamide => 5'-Phosphoribosyl-N-formylglycinamide. 10-Formyltetrahydrofolate + 5'-Phosphoribosylglycinamide <=> Tetrahydrofolate + 5'-Phosphoribosyl-N-formylglycinamide (R04325, EC 2.1.2.2). Catalysed by phosphoribosylglycinamide formyltransferase 1: purN (E2K93_15075).
4. 5'-Phosphoribosyl-N-formylglycinamide => 2-(Formamido)-N1-(5'-phosphoribosyl)acetamidine. ATP + 5'-Phosphoribosyl-N-formylglycinamide + L-Glutamine + H2O <=> ADP + Orthophosphate + 2-(Formamido)-N1-(5'-phosphoribosyl)acetamidine + L-Glutamate (R04463, EC 6.3.5.3). Catalysed by phosphoribosylformylglycinamidine synthase: purL (E2K93_11925).
5. 2-(Formamido)-N1-(5'-phosphoribosyl)acetamidine => Aminoimidazole ribotide. ATP + 2-(Formamido)-N1-(5'-phosphoribosyl)acetamidine <=> ADP + Orthophosphate + Aminoimidazole ribotide (R04208, EC 6.3.3.1). Catalysed by phosphoribosylformylglycinamidine cyclo-ligase: purM (E2K93_15080).
6. Aminoimidazole ribotide => 5-Carboxyamino-1-(5-phospho-D-ribosyl)imidazole. ATP + Aminoimidazole ribotide + HCO3- <=> ADP + Orthophosphate + 5-Carboxyamino-1-(5-phospho-D-ribosyl)imidazole (R07404, EC 6.3.4.18). Catalysed by 5-(carboxyamino)imidazole ribonucleotide synthase: E2K93_08535.
7. 5-Carboxyamino-1-(5-phospho-D-ribosyl)imidazole <=> 1-(5-Phospho-D-ribosyl)-5-amino-4-imidazolecarboxylate (R07405, EC 5.4.99.18). Catalysed by 5-(carboxyamino)imidazole ribonucleotide mutase: purE (E2K93_08540).
8. 1-(5-Phospho-D-ribosyl)-5-amino-4-imidazolecarboxylate <=> 1-(5'-Phosphoribosyl)-5-amino-4-(N-succinocarboxamide)-imidazole. ATP + 1-(5-Phospho-D-ribosyl)-5-amino-4-imidazolecarboxylate + L-Aspartate <=> ADP + Orthophosphate + 1-(5'-Phosphoribosyl)-5-amino-4-(N-succinocarboxamide)-imidazole (R04591, EC 6.3.2.6). Catalysed by phosphoribosylaminoimidazole-succinocarboxamide synthase: E2K93_00705.
9. 1-(5'-Phosphoribosyl)-5-amino-4-(N-succinocarboxamide)-imidazole <=> 1-(5'-Phosphoribosyl)-5-amino-4-imidazolecarboxamide. 1-(5'-Phosphoribosyl)-5-amino-4-(N-succinocarboxamide)-imidazole <=> Fumarate + 1-(5'-Phosphoribosyl)-5-amino-4-imidazolecarboxamide (R04559, EC 4.3.2.2). Catalysed by adenylosuccinate lyase: purB (E2K93_16955).
10. 1-(5'-Phosphoribosyl)-5-amino-4-imidazolecarboxamide => 1-(5'-Phosphoribosyl)-5-formamido-4-imidazolecarboxamide. 10-Formyltetrahydrofolate + 1-(5'-Phosphoribosyl)-5-amino-4-imidazolecarboxamide <=> Tetrahydrofolate + 1-(5'-Phosphoribosyl)-5-formamido-4-imidazolecarboxamide (R04560, EC 2.1.2.3). Catalysed by phosphoribosylaminoimidazolecarboxamide formyltransferase / IMP cyclohydrolase: purH (E2K93_10065).
11. 1-(5'-Phosphoribosyl)-5-formamido-4-imidazolecarboxamide <=> IMP. IMP + H2O <=> 1-(5'-Phosphoribosyl)-5-formamido-4-imidazolecarboxamide (R01127, EC 3.5.4.10). Catalysed by phosphoribosylaminoimidazolecarboxamide formyltransferase / IMP cyclohydrolase: purH.

## Reaction sequence 2
1. IMP => Xanthosine 5'-phosphate. IMP + NAD+ + H2O <=> Xanthosine 5'-phosphate + NADH + H+ (R01130, EC 1.1.1.205). Catalysed by IMP dehydrogenase: guaB (E2K93_11715).
2. Xanthosine 5'-phosphate => GMP. ATP + Xanthosine 5'-phosphate + Ammonia <=> AMP + Diphosphate + GMP (R01230, EC 6.3.5.2). Catalysed by GMP synthase (glutamine-hydrolysing): guaA (E2K93_11720). Alternatively: ATP + Xanthosine 5'-phosphate + L-Glutamine + H2O <=> AMP + Diphosphate + GMP + L-Glutamate (R01231, EC 6.3.5.2). Catalysed by GMP synthase (glutamine-hydrolysing): guaA.
3. GMP <=> GDP. ATP + GMP <=> ADP + GDP (R00332, EC 2.7.4.8). Catalysed by guanylate kinase: E2K93_06945.
4. GDP <=> GTP. ATP + GDP <=> ADP + GTP (R00330, EC 2.7.4.6). Catalysed by nucleoside-diphosphate kinase: E2K93_11555.

## Reaction sequence 3
1. IMP => N6-(1,2-Dicarboxyethyl)-AMP. GTP + IMP + L-Aspartate <=> GDP + Orthophosphate + N6-(1,2-Dicarboxyethyl)-AMP (R01135, EC 6.3.4.4). Catalysed by adenylosuccinate synthase: E2K93_09780.
2. N6-(1,2-Dicarboxyethyl)-AMP => AMP. N6-(1,2-Dicarboxyethyl)-AMP <=> Fumarate + AMP (R01083, EC 4.3.2.2). Catalysed by adenylosuccinate lyase: purB.
3. AMP <=> ADP. ATP + AMP <=> 2 ADP (R00127, EC 2.7.4.3). Catalysed by adenylate kinase: E2K93_01275.
4. ADP <=> ATP. ATP + NDP <=> ADP + Nucleoside triphosphate (R00331, EC 2.7.4.6). Catalysed by nucleoside-diphosphate kinase: E2K93_11555.

## Reaction sequence 4
1. ADP => dADP. dADP + Thioredoxin disulfide + H2O <=> Thioredoxin + ADP (R02017, EC 1.17.4.1). Catalysed by ribonucleoside-diphosphate reductase alpha chain: nrdA (E2K93_15880); ribonucleoside-diphosphate reductase beta chain: nrdB (E2K93_15870).
2. dADP <=> dATP. ATP + dADP <=> ADP + dATP (R01137, EC 2.7.4.6). Catalysed by nucleoside-diphosphate kinase: E2K93_11555.
3. New starting compound: GDP => dGDP. dGDP + Thioredoxin disulfide + H2O <=> GDP + Thioredoxin (R02019, EC 1.17.4.1). Catalysed by ribonucleoside-diphosphate reductase alpha chain: nrdA; ribonucleoside-diphosphate reductase beta chain: nrdB.
4. dGDP <=> dGTP. ATP + dGDP <=> ADP + dGTP (R01857, EC 2.7.4.6). Catalysed by nucleoside-diphosphate kinase: E2K93_11555.
5. New starting compound: CDP => dCDP. dCDP + Thioredoxin disulfide + H2O <=> Thioredoxin + CDP (R02024, EC 1.17.4.1). Catalysed by ribonucleoside-diphosphate reductase alpha chain: nrdA; ribonucleoside-diphosphate reductase beta chain: nrdB.
6. dCDP => dCTP. ATP + dCDP <=> ADP + dCTP (R02326, EC 2.7.4.6). Catalysed by nucleoside-diphosphate kinase: E2K93_11555.
7. New starting compound: UDP => dUDP. dUDP + Thioredoxin disulfide + H2O <=> Thioredoxin + UDP (R02018, EC 1.17.4.1). Catalysed by ribonucleoside-diphosphate reductase alpha chain: nrdA; ribonucleoside-diphosphate reductase beta chain: nrdB.
8. dUDP => dUTP. ATP + dUDP <=> ADP + dUTP (R02331, EC 2.7.4.6). Catalysed by nucleoside-diphosphate kinase: E2K93_11555.

## Reaction sequence 5 (genes listed for only part of it)
1. AMP => IMP. Reaction R00181. No gene is listed for this step.
2. IMP => Inosine. IMP + H2O <=> Inosine + Orthophosphate (R01126, EC 3.1.3.5, 3.1.3.-). Catalysed by 5'/3'-nucleotidase: surE (E2K93_12150); GMP/IMP 5'-nucleotidase: E2K93_06290.
3. From the substrate of step 1: AMP => Adenosine. AMP + H2O <=> Adenosine + Orthophosphate (R00183, EC 3.1.3.5). Catalysed by 5'/3'-nucleotidase: surE.
4. Adenosine => Inosine. Adenosine + H2O <=> Inosine + Ammonia (R01560, EC 3.5.4.4). Catalysed by adenosine deaminase: E2K93_16825; purine-nucleoside/S-methyl-5'-thioadenosine phosphorylase / adenosine deaminase: pgeF (E2K93_13195).
5. Inosine <=> Hypoxanthine. Inosine + Orthophosphate <=> Hypoxanthine + alpha-D-Ribose 1-phosphate (R01863, EC 2.4.2.1). Catalysed by purine-nucleoside phosphorylase: deoD (E2K93_16820); purine-nucleoside/S-methyl-5'-thioadenosine phosphorylase / adenosine deaminase: pgeF.
6. Hypoxanthine => Xanthine. Reaction R01768 or R01769. No gene is listed for this step.
7. Xanthine => Urate. Reaction R02103 or R02107. No gene is listed for this step.

## Reaction sequence 6 (genes listed for only part of it)
1. GMP => Guanosine. GMP + H2O <=> Guanosine + Orthophosphate (R01227, EC 3.1.3.5, 3.1.3.-). Catalysed by 5'/3'-nucleotidase: surE; GMP/IMP 5'-nucleotidase: E2K93_06290.
2. Guanosine <=> Guanine. Guanosine + Orthophosphate <=> Guanine + alpha-D-Ribose 1-phosphate (R02147, EC 2.4.2.1). Catalysed by purine-nucleoside phosphorylase: deoD; purine-nucleoside/S-methyl-5'-thioadenosine phosphorylase / adenosine deaminase: pgeF.
3. Guanine => Xanthine. Reaction R01676. No gene is listed for this step.
4. Xanthine => Urate. Reaction R02103 or R02107. No gene is listed for this step.

## Further reactions
D-Ribose 5-phosphate => 5-Phospho-alpha-D-ribose 1-diphosphate. ATP + D-Ribose 5-phosphate <=> AMP + 5-Phospho-alpha-D-ribose 1-diphosphate (R01049, EC 2.7.6.1). Catalysed by ribose-phosphate pyrophosphokinase: E2K93_02045.
1-(5'-Phosphoribosyl)-5-amino-4-imidazolecarboxamide <=> 5-Amino-4-imidazolecarboxyamide. 1-(5'-Phosphoribosyl)-5-amino-4-imidazolecarboxamide + Diphosphate <=> 5-Amino-4-imidazolecarboxyamide + 5-Phospho-alpha-D-ribose 1-diphosphate (R04378, EC 2.4.2.7). Catalysed by adenine phosphoribosyltransferase: E2K93_01325.
AMP => Adenine. AMP + H2O <=> Adenine + D-Ribose 5-phosphate (R00182, EC 3.2.2.4). Catalysed by pyrimidine/purine-5'-nucleotide nucleosidase: E2K93_01925.
Hypoxanthine => IMP. IMP + Diphosphate <=> Hypoxanthine + 5-Phospho-alpha-D-ribose 1-diphosphate (R01132, EC 2.4.2.8). Catalysed by hypoxanthine phosphoribosyltransferase: hpt (E2K93_08890).
Adenine <=> Deoxyadenosine. Deoxyadenosine + Orthophosphate <=> Adenine + 2-Deoxy-D-ribose 1-phosphate (R02557, EC 2.4.2.1). Catalysed by purine-nucleoside phosphorylase: deoD.
dAMP <=> dADP. ATP + dAMP <=> ADP + dADP (R01547, EC 2.7.4.3). Catalysed by adenylate kinase: E2K93_01275.
dAMP <=> Deoxyadenosine. dAMP + H2O <=> Deoxyadenosine + Orthophosphate (R02088, EC 3.1.3.5, 3.1.3.89). Catalysed by 5'/3'-nucleotidase: surE; 5'-deoxynucleotidase: E2K93_15530.
Deoxyadenosine => Deoxyinosine. Deoxyadenosine + H2O <=> Deoxyinosine + Ammonia (R02556, EC 3.5.4.4). Catalysed by adenosine deaminase: E2K93_16825.
Deoxyinosine <=> Hypoxanthine. Deoxyinosine + Orthophosphate <=> Hypoxanthine + 2-Deoxy-D-ribose 1-phosphate (R02748, EC 2.4.2.1). Catalysed by purine-nucleoside phosphorylase: deoD.
AMP <=> Adenine. AMP + Diphosphate <=> Adenine + 5-Phospho-alpha-D-ribose 1-diphosphate (R00190, EC 2.4.2.7). Catalysed by adenine phosphoribosyltransferase: E2K93_01325.
Adenosine <=> Adenine. Adenosine + Orthophosphate <=> Adenine + alpha-D-Ribose 1-phosphate (R01561, EC 2.4.2.1). Catalysed by purine-nucleoside phosphorylase: deoD; purine-nucleoside/S-methyl-5'-thioadenosine phosphorylase / adenosine deaminase: pgeF.
Xanthine => Xanthosine 5'-phosphate. Xanthosine 5'-phosphate + Diphosphate <=> Xanthine + 5-Phospho-alpha-D-ribose 1-diphosphate (R02142, EC 2.4.2.8). Catalysed by hypoxanthine phosphoribosyltransferase: hpt.
Xanthosine 5'-phosphate => Xanthosine. Xanthosine 5'-phosphate + H2O <=> Xanthosine + Orthophosphate (R02719, EC 3.1.3.5). Catalysed by 5'/3'-nucleotidase: surE.
Xanthosine <=> Xanthine. Xanthosine + Orthophosphate <=> Xanthine + alpha-D-Ribose 1-phosphate (R02297, EC 2.4.2.1). Catalysed by purine-nucleoside phosphorylase: deoD.
Carbamoyl phosphate => HCO3- + Ammonia. ATP + Ammonia + HCO3- <=> ADP + Carbamoyl phosphate + H2O (R00150, EC 2.7.2.2). Catalysed by carbamate kinase: arcC (E2K93_11240).
P1,P4-Bis(5'-adenosyl)tetraphosphate => ADP. P1,P4-Bis(5'-adenosyl)tetraphosphate + H2O <=> 2 ADP (R00125, EC 3.6.1.41). Catalysed by bis(5'-nucleosyl)-tetraphosphatase (symmetrical): E2K93_10950.
ATP => AMP. ATP + H2O <=> AMP + Diphosphate (R00087, EC 3.6.1.9). Catalysed by nucleoside triphosphate diphosphatase: mazG (E2K93_12100).
3',5'-Cyclic AMP => AMP. 3',5'-Cyclic AMP + H2O <=> AMP (R00191, EC 3.1.4.53). Catalysed by 3',5'-cyclic-AMP phosphodiesterase: E2K93_11615.
Guanine => GMP. GMP + Diphosphate <=> Guanine + 5-Phospho-alpha-D-ribose 1-diphosphate (R01229, EC 2.4.2.8). Catalysed by hypoxanthine phosphoribosyltransferase: hpt.
dGTP => dGMP. dGTP + H2O <=> dGMP + Diphosphate (R01855, EC 3.6.1.-). Catalysed by XTP/dITP diphosphohydrolase: E2K93_11950.
dGMP <=> Deoxyguanosine. dGMP + H2O <=> Deoxyguanosine + Orthophosphate (R01968, EC 3.1.3.5, 3.1.3.89). Catalysed by 5'/3'-nucleotidase: surE; 5'-deoxynucleotidase: E2K93_15530.
dGMP <=> dGDP. ATP + dGMP <=> ADP + dGDP (R02090, EC 2.7.4.8). Catalysed by guanylate kinase: E2K93_06945.
N6-Succino-2-amino-2'-deoxyadenylate => dZMP. N6-Succino-2-amino-2'-deoxyadenylate <=> dZMP + Fumarate (R12851, EC 4.3.2.2). Catalysed by adenylosuccinate lyase: purB.
dZMP => dZDP. dZMP + ATP <=> dZDP + ADP (R12852, EC 2.7.4.8). Catalysed by guanylate kinase: E2K93_06945.
dZDP => dZTP. dZDP + ATP <=> dZTP + ADP (R12853, EC 2.7.4.6). Catalysed by nucleoside-diphosphate kinase: E2K93_11555.
Deoxyguanosine <=> Guanine. Deoxyguanosine + Orthophosphate <=> Guanine + 2-Deoxy-D-ribose 1-phosphate (R01969, EC 2.4.2.1). Catalysed by purine-nucleoside phosphorylase: deoD.
dGTP => Deoxyguanosine. dGTP + H2O <=> Deoxyguanosine + Triphosphate (R01856, EC 3.1.5.1). Catalysed by dGTPase: E2K93_15775.
GTP => GMP. GTP + H2O <=> GMP + Diphosphate (R00426, EC 3.6.1.9). Catalysed by nucleoside triphosphate diphosphatase: mazG.
GTP => Guanosine 3'-diphosphate 5'-triphosphate. ATP + GTP <=> AMP + Guanosine 3'-diphosphate 5'-triphosphate (R00429, EC 2.7.6.5). Catalysed by GTP pyrophosphokinase: relA (E2K93_12095); GTP diphosphokinase / guanosine-3',5'-bis(diphosphate) 3'-diphosphatase: spoT (E2K93_06955).
Guanosine 3'-diphosphate 5'-triphosphate <=> Guanosine 3',5'-bis(diphosphate). Guanosine 3'-diphosphate 5'-triphosphate + H2O <=> Guanosine 3',5'-bis(diphosphate) + Orthophosphate (R03409, EC 3.6.1.11, 3.6.1.40). Catalysed by exopolyphosphatase / guanosine-5'-triphosphate,3'-diphosphate pyrophosphatase: E2K93_07030, ppx (E2K93_15450).
Guanosine 3',5'-bis(diphosphate) <=> GDP. Guanosine 3',5'-bis(diphosphate) + H2O <=> GDP + Diphosphate (R00336, EC 3.1.7.2). Catalysed by GTP diphosphokinase / guanosine-3',5'-bis(diphosphate) 3'-diphosphatase: spoT.
IDP <=> ITP. ATP + IDP <=> ADP + ITP (R00722, EC 2.7.4.6). Catalysed by nucleoside-diphosphate kinase: E2K93_11555.
ITP => IMP. ITP + H2O <=> IMP + Diphosphate (R00720, EC 3.6.1.66). Catalysed by XTP/dITP diphosphohydrolase: E2K93_11950; nucleoside triphosphate diphosphatase: mazG.
ADP-ribose => D-Ribose 5-phosphate. ADP-ribose + H2O <=> AMP + D-Ribose 5-phosphate (R01054, EC 3.6.1.13, 3.6.1.-). Catalysed by ADP-ribose diphosphatase: E2K93_11605; ADP compounds hydrolase: nudE (E2K93_06285).
alpha-D-Ribose 1-phosphate <=> D-Ribose 5-phosphate (R01057, EC 5.4.2.2, 5.4.2.7). Catalysed by phosphoglucomutase: E2K93_15345; phosphopentomutase: E2K93_16815.
XTP => Xanthosine 5'-phosphate. XTP + H2O <=> Xanthosine 5'-phosphate + Diphosphate (R02720, EC 3.6.1.66). Catalysed by XTP/dITP diphosphohydrolase: E2K93_11950.
dIDP <=> dITP. ATP + dIDP <=> ADP + dITP (R03530, EC 2.7.4.6). Catalysed by nucleoside-diphosphate kinase: E2K93_11555.
dITP => 2'-Deoxyinosine 5'-phosphate. dITP + H2O <=> 2'-Deoxyinosine 5'-phosphate + Diphosphate (R03531, EC 3.6.1.66). Catalysed by XTP/dITP diphosphohydrolase: E2K93_11950.
3'-AMP => Adenosine. 3'-AMP + H2O <=> Adenosine + Orthophosphate (R01562, EC 3.1.3.6). Catalysed by 5'/3'-nucleotidase: surE.
Guanosine 3'-phosphate => Guanosine. Guanosine 3'-phosphate + H2O <=> Guanosine + Orthophosphate (R02148, EC 3.1.3.6). Catalysed by 5'/3'-nucleotidase: surE.
Sulfate => Adenylyl sulfate. ATP + Sulfate <=> Diphosphate + Adenylyl sulfate (R00529, EC 2.7.7.4). Catalysed by sulfate adenylyltransferase subunit 1: cysN (E2K93_01680); sulfate adenylyltransferase subunit 2: cysD (E2K93_01685).
Adenylyl sulfate => 3'-Phosphoadenylyl sulfate. ATP + Adenylyl sulfate <=> ADP + 3'-Phosphoadenylyl sulfate (R00509, EC 2.7.1.25). Catalysed by adenylylsulfate kinase: cysC (E2K93_01670).

The pathway described above: Purine metabolism - Thalassotalea sp. HSM 43
KEGG pathway tht00230
Class: Metabolism > Nucleotide metabolism

## Modules complete in this genome
De novo purine biosynthesis, PRPP + glutamine => IMP (M00048)
Adenine ribonucleotide biosynthesis, IMP => ADP,ATP (M00049)
Guanine ribonucleotide biosynthesis, IMP => GDP,GTP (M00050)
Deoxyribonucleotide biosynthesis, ADP/GDP/CDP/UDP => dATP/dGTP/dCTP/dUTP (M00053)
PRPP biosynthesis, ribose-5P => PRPP (M00005)
